Glycogen biosynthesis in Verticiella sediminum

Class: Glycan biosynthesis. Proteins placed by automatic annotation (unreviewed entries).

Member: starch synthase (EC 2.4.1.21). Genes: glgA (FOZ76_10385, A0A556AS94)
  [(1->4)-alpha-D-glucosyl](n) + ADP-alpha-D-glucose = [(1->4)-alpha-D-glucosyl](n+1) + ADP + H(+) [RHEA:18189]
Other members. Genes: glgB (FOZ76_10400, A0A556AS81)
